# Inositol phosphate metabolism - Natrialbaceae archaeon AArc-T1-2
KEGG pathway nara00562
Organism: Natrialbaceae archaeon AArc-T1-2 (Prokaryotes > Archaea > Methanobacteriota > Natrarchaeobaculum)
Genes are placed on KEGG's reference pathway by orthology. The organism may not use every step.
Class: Metabolism > Carbohydrate metabolism

[Reactions]
1D-myo-Inositol 3-phosphate => myo-Inositol. 1D-myo-Inositol 3-phosphate + H2O <=> myo-Inositol + Orthophosphate (R01187, EC 3.1.3.25). Catalysed by myo-inositol-1(or 4)-monophosphatase: QQ977_10565.
Inositol 1-phosphate => myo-Inositol. Inositol 1-phosphate + H2O <=> myo-Inositol + Orthophosphate (R01185, EC 3.1.3.25). Catalysed by myo-inositol-1(or 4)-monophosphatase: QQ977_10565.
Glycerone phosphate => D-Glyceraldehyde 3-phosphate. D-Glyceraldehyde 3-phosphate <=> Glycerone phosphate (R01015, EC 5.3.1.1). Catalysed by triosephosphate isomerase (TIM): tpiA (QQ977_01935), QQ977_15790.
myo-Inositol 4-phosphate => myo-Inositol. myo-Inositol 4-phosphate + H2O <=> myo-Inositol + Orthophosphate (R01186, EC 3.1.3.25). Catalysed by myo-inositol-1(or 4)-monophosphatase: QQ977_10565.
